Pathway: Methane metabolism - Neisseria macacae
KEGG pathway nmb00680
Organism: Neisseria macacae (Prokaryotes > Bacteria > Betaproteobacteria > Neisseria)
Genes are placed on KEGG's reference pathway by orthology. The organism may not use every step.
Class: Metabolism > Energy metabolism

Methane is metabolized principally by methanotrophs and methanogens in the global carbon cycle. Methanotrophs consume methane as the only source of carbon, while methanogens produce methane as a metabolic byproduct. Methylotrophs, which are microorganisms that can obtain energy for growth by oxidizing one-carbon compounds, such as methanol and methane, are situated between methanotrophs and methanogens. Methanogens can obtain energy for growth by converting a limited number of substrates to methane under anaerobic conditions. Three types of methanogenic pathways are known: CO2 to methane, methanol to methane, and acetate to methane. Methanogens use 2-mercaptoethanesulfonate (CoM; coenzyme M) as the terminal methyl carrier in methanogenesis and have four enzymes for CoM biosynthesis. Coenzyme B-Coenzyme M heterodisulfide reductase (Hdr), requiring for the final reaction steps of methanogenic pathway, is divided into two types: cytoplasmic HdrABC in most methanogens and membrane-bound HdrED in Methanosarcina species. In methanotrophs and methyltrophs methane is oxidized to form formaldehyde, which is at the diverging point for further oxidation to CO2 for energy source and assimilation for biosynthesis. There are three pathways that convert formaldehyde to C2 or C3 compounds: serine pathway, ribulose monophosphate pathway, and xylulose monophosphate pathway. The first two pathways are found in prokaryotes and the third is found in yeast. As a special case of methylotrophs, various amines can be used as carbon sources in trimethylamine metabolism.

## Formaldehyde assimilation, serine pathway (module M00346, partly present)
Step 1: Glycine => L-Serine. 5,10-Methylenetetrahydrofolate + Glycine + H2O <=> Tetrahydrofolate + L-Serine (R00945, EC 2.1.2.1). Catalysed by glycine hydroxymethyltransferase: MON40_07665.
Step 2: L-Serine => Hydroxypyruvate. Reaction R00588. No gene is listed for this step.
Step 3: Hydroxypyruvate => D-Glycerate. D-Glycerate + NAD+ <=> Hydroxypyruvate + NADH + H+ (R01388, EC 1.1.1.29). Catalysed by glycerate dehydrogenase: MON40_00655.
Step 4: D-Glycerate => 2-Phospho-D-glycerate. Reaction R08572. No gene is listed for this step.
Step 5: 2-Phospho-D-glycerate <=> Phosphoenolpyruvate. 2-Phospho-D-glycerate <=> Phosphoenolpyruvate + H2O (R00658, EC 4.2.1.11). Catalysed by enolase 1/2/3: eno (MON40_06290).
Step 6: Phosphoenolpyruvate => Oxaloacetate. Orthophosphate + Oxaloacetate <=> H2O + Phosphoenolpyruvate + CO2 (R00345, EC 4.1.1.31). Catalysed by phosphoenolpyruvate carboxylase: ppc (MON40_01205).
Step 7: Oxaloacetate => (S)-Malate. (S)-Malate + NAD+ <=> Oxaloacetate + NADH + H+ (R00342, EC 1.1.1.37). Catalysed by malate dehydrogenase: MON40_05400.
Step 8: (S)-Malate => L-Malyl-CoA. Reaction R01256. No gene is listed for this step.
Step 9: L-Malyl-CoA => Glyoxylate. Reaction R00473. No gene is listed for this step.
Step 10: Glyoxylate => Glycine. Reaction R00588. No gene is listed for this step.

## Serine biosynthesis, glycerate-3P => serine (module M00020, partly present)
Step 1: 3-Phospho-D-glycerate => 3-Phosphonooxypyruvate. Reaction R01513. No gene is listed for this step.
Step 2: 3-Phosphonooxypyruvate => O-Phospho-L-serine. O-Phospho-L-serine + 2-Oxoglutarate <=> 3-Phosphonooxypyruvate + L-Glutamate (R04173, EC 2.6.1.52). Catalysed by phosphoserine aminotransferase: serC (MON40_03265).
Step 3: O-Phospho-L-serine => L-Serine. O-Phospho-L-serine + H2O <=> L-Serine + Orthophosphate (R00582, EC 3.1.3.3). Catalysed by phosphoserine phosphatase: serB (MON40_12245).

## Formaldehyde assimilation, xylulose monophosphate pathway (module M00344, partly present)
Step 1: Formaldehyde => Glycerone. Reaction R01440. No gene is listed for this step.
Step 2: Glycerone => Glycerone phosphate. Reaction R01011. No gene is listed for this step.
Step 3: Glycerone phosphate <=> D-Fructose 1,6-bisphosphate. D-Fructose 1,6-bisphosphate <=> Glycerone phosphate + D-Glyceraldehyde 3-phosphate (R01068, EC 4.1.2.13). Catalysed by fructose-bisphosphate aldolase, class II: fba (MON40_01520).
Step 4: D-Fructose 1,6-bisphosphate => D-Fructose 6-phosphate. D-Fructose 1,6-bisphosphate + H2O <=> D-Fructose 6-phosphate + Orthophosphate (R00762, EC 3.1.3.11). Catalysed by fructose-1,6-bisphosphatase I: MON40_07615.

## Further reactions
* Acetate <=> Acetyl phosphate. ATP + Acetate <=> ADP + Acetyl phosphate (R00315, EC 2.7.2.1). Catalysed by acetate kinase: MON40_01925, MON40_02775.
* Acetyl phosphate <=> Acetyl-CoA. Acetyl-CoA + Orthophosphate <=> CoA + Acetyl phosphate (R00230, EC 2.3.1.8). Catalysed by phosphate acetyltransferase: pta (MON40_09420).
* (2R)-3-Sulfolactate => 3-Sulfopyruvate. (2R)-3-Sulfolactate + NAD+ <=> 3-Sulfopyruvate + NADH + H+ (R07136, EC 1.1.1.37). Catalysed by malate dehydrogenase: MON40_05400.
* L-Serine => 5,10-Methylenetetrahydromethanopterin. L-Serine + 5,6,7,8-Tetrahydromethanopterin <=> 5,10-Methylenetetrahydromethanopterin + Glycine + H2O (R09099, EC 2.1.2.1). Catalysed by glycine hydroxymethyltransferase: MON40_07665.
* 2-Phospho-D-glycerate <=> 3-Phospho-D-glycerate (R01518, EC 5.4.2.11). Catalysed by 2,3-bisphosphoglycerate-dependent phosphoglycerate mutase: MON40_09905.
* Pyruvate => Phosphoenolpyruvate. ATP + Pyruvate + H2O <=> AMP + Phosphoenolpyruvate + Orthophosphate (R00199, EC 2.7.9.2). Catalysed by pyruvate, water dikinase: ppsA (MON40_03940), MON40_01105.
* S-Formylglutathione => Formate. S-Formylglutathione + H2O <=> Formate + Glutathione (R00527, EC 3.1.2.12). Catalysed by S-formylglutathione hydrolase: fghA (MON40_07750).

## Compounds on the reference map, across all species
CO2; Pyruvate; Acetyl-CoA; Acetate; Oxaloacetate; Glycine; Glyoxylate; Formate; L-Serine; Formaldehyde; Phosphoenolpyruvate; L-Tyrosine; D-Fructose 6-phosphate; Tetrahydrofolate; Glycerone phosphate; D-Glyceraldehyde 3-phosphate; Methanol; 5,10-Methylenetetrahydrofolate; (S)-Malate; Hydroxypyruvate; Glycerone; 3-Phospho-D-glycerate; D-Ribulose 5-phosphate; Methylamine; Acetyl phosphate; D-Xylulose 5-phosphate; CO; D-Glycerate; 2-Oxoadipate; D-Fructose 1,6-bisphosphate; Tyramine; Dimethylamine; Trimethylamine; Sulfoacetaldehyde; 2-Phospho-D-glycerate; Methanofuran; Coenzyme F420; Formylmethanofuran; O-Phospho-L-serine; S-Formylglutathione; N-Methyl-L-glutamate; Reduced coenzyme F420; Trimethylamine N-oxide; 5,6,7,8-Tetrahydromethanopterin; 5-Formyl-5,6,7,8-tetrahydromethanopterin; Methane; 3-Phosphonooxypyruvate; Coenzyme M; 2-(Methylthio)ethanesulfonate; 5,10-Methenyltetrahydromethanopterin; L-Malyl-CoA; 5,10-Methylenetetrahydromethanopterin; 5-Methyl-5,6,7,8-tetrahydromethanopterin; Coenzyme B; 5-Amino-6-(1-D-ribitylamino)uracil; Coenzyme M 7-mercaptoheptanoylthreonine-phosphate heterodisulfide; 3-Sulfopyruvate; D-arabino-Hex-3-ulose 6-phosphate; (2R)-O-Phospho-3-sulfolactate; (2R)-3-Sulfolactate; S-(Hydroxymethyl)glutathione; (R)-(Homo)2-citrate; 2-Oxopimelate; 2-Oxosuberate; 7-Oxoheptanoic acid; 7-Mercaptoheptanoic acid; 7-Mercaptoheptanoylthreonine; (-)-threo-Iso(homo)2-citrate; (R)-(Homo)3-citrate; (-)-threo-Iso(homo)3-citrate; 5-Methyl-H4SPT; Tetrahydrosarcinapterin; Coenzyme F420-3; Coenzyme F420-1; Coenzyme F420-0; 7,8-Didemethyl-8-hydroxy-5-deazariboflavin; (2S)-Lactyl-2-diphospho-5'-guanosine; (2S)-2-Phospholactate; cis-(Homo)2-aconitate; cis-(Homo)3-aconitate; gamma-Glutamyltyramine; (5-Formylfuran-3-yl)methyl phosphate; [5-(Aminomethyl)furan-3-yl]methyl phosphate; [5-(Aminomethyl)furan-3-yl]methyl diphosphate; (4-{4-[2-(gamma-L-Glutamylamino)ethyl]phenoxymethyl}furan-2-yl)methanamine; 5-Amino-5-(4-hydroxybenzyl)-6-(D-ribitylimino)-5,6-dihydrouracil; Dehydro coenzyme F420-0; Enolpyruvoyl-2-diphospho-5'-guanosine

## Related pathways
* Glycolysis / Gluconeogenesis; Pentose phosphate pathway; Glycine, serine and threonine metabolism; Lysine biosynthesis; Glyoxylate and dicarboxylate metabolism; Other carbon fixation pathways; Riboflavin metabolism; Folate biosynthesis; Nitrogen metabolism; Sulfur metabolism
